7,8-dihydroneopterin triphosphate biosynthesis in Penicillium camemberti FM 013

Class: Cofactor biosynthesis. Proteins placed by automatic annotation (unreviewed entries).

Other members. Genes: PCAMFM013_S055g000037 (A0A0G4PWA6)
